MapMan bin: Nucleotide metabolism > purines > phosphotransfers > guanylate kinase
Species: Petunia axillaris
Database: MapMan bin assignment (PLAZA 5.0)
Identifier: 6.1.4.2
Parent bin: Nucleotide metabolism > purines > phosphotransfers

Genes assigned to this bin (2):
- Peaxi162Scf00493g00432
- Peaxi162Scf00589g00036
